Organism: Malus domestica
Source: MapMan bin assignment (PLAZA 5.0)

Genes assigned to this bin (3):
- MD03G1192400
- MD11G1208900
- MD12G1111800

MapMan bin: Vesicle trafficking > post-Golgi trafficking > target membrane fusion > membrane fusion complexes > Qc-type SNARE components > SYP5-group component
Identifier: 22.3.5.1.4.1
Parent bin: Vesicle trafficking > post-Golgi trafficking > target membrane fusion > membrane fusion complexes > Qc-type SNARE components
